# Terpenoid backbone biosynthesis - Hankyongella ginsenosidimutans
KEGG pathway hgn00900
Organism: Hankyongella ginsenosidimutans (Prokaryotes > Bacteria > Alphaproteobacteria > Hankyongella)
Derived from the reference map by orthology, which does not show that the pathway is active here.
Only part of this genome's gene assignments is listed here.
Class: Metabolism > Metabolism of terpenoids and polyketides

## Reactions
* 2-C-Methyl-D-erythritol 4-phosphate => 4-(Cytidine 5'-diphospho)-2-C-methyl-D-erythritol. 2-C-Methyl-D-erythritol 4-phosphate + CTP <=> 4-(Cytidine 5'-diphospho)-2-C-methyl-D-erythritol + Diphosphate (R05633, EC 2.7.7.60). Catalysed by 2-C-methyl-D-erythritol 4-phosphate cytidylyltransferase: E6W36_00635.
* 2-C-Methyl-D-erythritol 2,4-cyclodiphosphate => 1-Hydroxy-2-methyl-2-butenyl 4-diphosphate. 2-C-Methyl-D-erythritol 2,4-cyclodiphosphate + 2 Reduced ferredoxin <=> 1-Hydroxy-2-methyl-2-butenyl 4-diphosphate + H2O + 2 Oxidized ferredoxin (R08689, EC 1.17.7.1). Catalysed by (E)-4-hydroxy-3-methylbut-2-enyl-diphosphate synthase: ispG (E6W36_06520).
* 2-C-Methyl-D-erythritol 2,4-cyclodiphosphate => 1-Hydroxy-2-methyl-2-butenyl 4-diphosphate. 1-Hydroxy-2-methyl-2-butenyl 4-diphosphate + H2O + Oxidized flavodoxin <=> 2-C-Methyl-D-erythritol 2,4-cyclodiphosphate + Reduced flavodoxin (R10859, EC 1.17.7.3). Catalysed by (E)-4-hydroxy-3-methylbut-2-enyl-diphosphate synthase: ispG.
* trans,trans-Farnesyl diphosphate => all-trans-Octaprenyl diphosphate. trans,trans-Farnesyl diphosphate + 5 Isopentenyl diphosphate <=> all-trans-Octaprenyl diphosphate + 5 Diphosphate (R09248, EC 2.5.1.90). Catalysed by octaprenyl-diphosphate synthase: E6W36_12830.
